Organism: Rickettsia philipii str. 364D. Proteins placed by automatic annotation (unreviewed entries).

Member: thymidylate synthase (FAD) (EC 2.1.1.148). Genes: thyX (RSA_02235, H6PT41)
  dUMP + (6R)-5,10-methylene-5,6,7,8-tetrahydrofolate + NADPH + H(+) = dTMP + (6S)-5,6,7,8-tetrahydrofolate + NADP(+) [RHEA:29043]

Pathway: dTTP biosynthesis (pyrimidine metabolism) in Rickettsia philipii str. 364D.
